A KEGG organism pathway
Organism: Leptospirillum ferrooxidans (Prokaryotes > Bacteria > Nitrospirota > Leptospirillum)
The steps and any description are KEGG's general ones. This genome's genes are matched to them by orthology.

## Reactions
  Geranylgeranyl diphosphate => Prephytoene diphosphate. 2 Geranylgeranyl diphosphate <=> Diphosphate + Prephytoene diphosphate (R02065, EC 2.5.1.32). Catalysed by 15-cis-phytoene synthase: LFE_1962.
  Prephytoene diphosphate => 15-cis-Phytoene. Prephytoene diphosphate <=> Diphosphate + 15-cis-Phytoene (R04218, EC 2.5.1.32). Catalysed by 15-cis-phytoene synthase: LFE_1962.
  Prephytoene diphosphate => 15-cis-Phytoene. Prephytoene diphosphate <=> all-trans-Phytoene + Diphosphate (R07270, EC 2.5.1.32). Catalysed by 15-cis-phytoene synthase: LFE_1962.

The pathway described above: Carotenoid biosynthesis - Leptospirillum ferrooxidans
KEGG pathway lfc00906
Class: Metabolism > Metabolism of terpenoids and polyketides
